Dimethylallyl diphosphate biosynthesis in Actinomadura harenae

Class: Isoprenoid biosynthesis. Proteins placed by automatic annotation (unreviewed entries).

Sub-pathway: dimethylallyl diphosphate from (2E)-4-hydroxy-3-methylbutenyl diphosphate
Step 1 of 1: 4-hydroxy-3-methylbut-2-enyl diphosphate reductase (EC 1.17.7.4). Genes: ispH (EBO15_43325, A0A3M2L091)
  dimethylallyl diphosphate + 2 oxidized [2Fe-2S]-[ferredoxin] + H2O = (2E)-4-hydroxy-3-methylbut-2-enyl diphosphate + 2 reduced [2Fe-2S]-[ferredoxin] + 2 H(+) [RHEA:24825]
  isopentenyl diphosphate + 2 oxidized [2Fe-2S]-[ferredoxin] + H2O = (2E)-4-hydroxy-3-methylbut-2-enyl diphosphate + 2 reduced [2Fe-2S]-[ferredoxin] + 2 H(+) [RHEA:24488]

Sub-pathway: dimethylallyl diphosphate from isopentenyl diphosphate
Step 1 of 1: isopentenyl-diphosphate Delta-isomerase (EC 5.3.3.2). Genes: idi (EBO15_22335, A0A3M2M3K6)
  isopentenyl diphosphate = dimethylallyl diphosphate [RHEA:23284]
